Organism: Gallus gallus

Receptors in cell-cell communication lists:
- HSPA5 (Endoplasmic reticulum chaperone BiP): listed by ConnectomeDB2025; inferred from the human pair; PMID 12194978, 32541810
- LRP1 (Low-density lipoprotein receptor-related protein 1): listed by ConnectomeDB2025; inferred from the human pair; PMID 10652313, 12194978, 1702392

Ligand: A2M